Organism: Pukyongia salina. Proteins placed by automatic annotation (unreviewed entries).

Sub-pathway: 5-aminolevulinate from L-glutamyl-tRNA(Glu)
Step 1 of 2: glutamyl-tRNA reductase (EC 1.2.1.70). Genes: hemA (C5O00_05665, A0A2S0HVP1)
  (S)-4-amino-5-oxopentanoate + tRNA(Glu) + NADP(+) = L-glutamyl-tRNA(Glu) + NADPH + H(+) [RHEA:12344]
Step 2 of 2: glutamate-1-semialdehyde 2,1-aminomutase (EC 5.4.3.8). Genes: hemL (C5O00_02910, A0A2S0HUF4)
  (S)-4-amino-5-oxopentanoate = 5-aminolevulinate [RHEA:14265]

Sub-pathway: coproporphyrinogen-III from 5-aminolevulinate
Step 1 of 4: porphobilinogen synthase (EC 4.2.1.24). Genes: C5O00_05630 (A0A2S0HVN4)
  2 5-aminolevulinate = porphobilinogen + 2 H2O + H(+) [RHEA:24064]
Step 3 of 4: uroporphyrinogen-III synthase (EC 4.2.1.75). Genes: C5O00_05655 (A0A2S0HX06)
  hydroxymethylbilane = uroporphyrinogen III + H2O [RHEA:18965]
Step 4 of 4: uroporphyrinogen decarboxylase (EC 4.1.1.37). Genes: hemE (C5O00_05650, A0A2S0HVJ9)
  uroporphyrinogen III + 4 H(+) = coproporphyrinogen III + 4 CO2 [RHEA:19865]

Sub-pathway: protoporphyrinogen-IX from coproporphyrinogen-III (AdoMet route)
Step 1 of 1: coproporphyrinogen dehydrogenase (EC 1.3.98.3). Genes: hemN (C5O00_08645, A0A2S0HX78)
  coproporphyrinogen III + 2 S-adenosyl-L-methionine = protoporphyrinogen IX + 2 5'-deoxyadenosine + 2 L-methionine + 2 CO2 [RHEA:15425]

Sub-pathway: protoporphyrin-IX from protoporphyrinogen-IX
Step 1 of 1. Genes: C5O00_05700 (A0A2S0HVK7)
  protoporphyrinogen IX + 3 A = protoporphyrin IX + 3 AH2 [RHEA:62000]

Pathway: protoporphyrin-IX biosynthesis (porphyrin-containing compound metabolism) in Pukyongia salina.
